Organism: Aeromonas salmonicida subsp. pectinolytica 34mel. Proteins placed by automatic annotation (unreviewed entries).

Sub-pathway: S-methyl-5-thio-alpha-D-ribose 1-phosphate from S-methyl-5'-thioadenosine (hydrolase route)
Step 1 of 2: adenosylhomocysteine nucleosidase (EC 3.2.2.9); methylthioadenosine nucleosidase (EC 3.2.2.16). Genes: mtnN (Asalp_18700, T0QVN8)
  S-methyl-5'-thioadenosine + H2O = 5-(methylsulfanyl)-D-ribose + adenine [RHEA:13617]
  5'-deoxyadenosine + H2O = 5-deoxy-D-ribose + adenine [RHEA:29859]
  S-adenosyl-L-homocysteine + H2O = S-(5-deoxy-D-ribos-5-yl)-L-homocysteine + adenine [RHEA:17805]

Pathway: L-methionine biosynthesis via salvage pathway (amino-acid biosynthesis) in Aeromonas salmonicida subsp. pectinolytica 34mel.
